Organism: Pantoea ananatis LMG 20103, genome GCF_000025405.2 (Gammaproteobacteria); 12 of 12 orthologous groups of one pathway present.

- ModA, ABC-type molybdate transport system, periplasmic component (COG0725): PANA_RS00285 (WP_013023966.1, 268 aa), PANA_RS01265 (WP_013024131.1, 241 aa), PANA_RS06210 (WP_028714954.1, 257 aa)
- ModB, ABC-type molybdate transport system, permease component (COG4149): PANA_RS06215 (WP_013025096.1, 231 aa)
- ModC, ABC-type molybdate transport system, ATPase component (COG4148): PANA_RS06220 (WP_013025097.1, 352 aa)
- MoaA, GTP 3',8-cyclase MoaA (COG2896; EC 4.1.99.22): PANA_RS06280 (WP_165971849.1, 329 aa)
  GTP + AH2 + S-adenosyl-L-methionine = (8S)-3',8-cyclo-7,8-dihydroguanosine 5'-triphosphate + 5'-deoxyadenosine + L-methionine + A + H(+)
- MoaC, Molybdenum cofactor biosynthesis enzyme MoaC (COG0315; EC 4.6.1.17): PANA_RS06290 (WP_014593226.1, 161 aa)
  (8S)-3',8-cyclo-7,8-dihydroguanosine 5'-triphosphate = cyclic pyranopterin phosphate + diphosphate
- MoaE, Molybdopterin synthase catalytic subunit MoaE (COG0314; EC 2.8.1.12): PANA_RS06300 (WP_013025113.1, 150 aa)
  2 [molybdopterin-synthase sulfur-carrier protein]-C-terminal-Gly-aminoethanethioate + cyclic pyranopterin phosphate + H2O = molybdopterin + 2 [molybdopterin-synthase sulfur-carrier protein]-C-terminal Gly-Gly + 2 H(+)
- MoaD, Molybdopterin synthase sulfur carrier subunit MoaD (COG1977; EC 2.8.1.12): PANA_RS06295 (WP_019106149.1, 81 aa)
  2 [molybdopterin-synthase sulfur-carrier protein]-C-terminal-Gly-aminoethanethioate + cyclic pyranopterin phosphate + H2O = molybdopterin + 2 [molybdopterin-synthase sulfur-carrier protein]-C-terminal Gly-Gly + 2 H(+)
- MobA, Molybdopterin-guanine dinucleotide biosynthesis protein A (COG0746; EC 2.7.7.77): PANA_RS20100 (WP_014604729.1, 190 aa)
  Mo-molybdopterin + GTP + H(+) = Mo-molybdopterin guanine dinucleotide + diphosphate
- MobB, Molybdopterin-guanine dinucleotide biosynthesis adapter protein (COG1763): PANA_RS20105 (WP_013027793.1, 171 aa)
- ThiF, Molybdopterin biosynthesis adenylyltransferase (COG0476; EC 2.7.7.80): PANA_RS06620 (WP_013025181.1, 252 aa), PANA_RS21200 (WP_013028006.1, 320 aa)
  [molybdopterin-synthase sulfur-carrier protein]-C-terminal Gly-Gly + ATP + H(+) = [molybdopterin-synthase sulfur-carrier protein]-C-terminal Gly-Gly-AMP + diphosphate
- MoeA, Molybdopterin Mo-transferase (COG0303; EC 2.10.1.1): PANA_RS06625 (WP_041457553.1, 411 aa)
  adenylyl-molybdopterin + molybdate = Mo-molybdopterin + AMP + H(+)
- MoaB, Molybdopterin adenylyltransferase MoaB/MogA (COG0521; EC 2.7.7.75): PANA_RS03415 (WP_013024555.1, 195 aa), PANA_RS06285 (WP_013025110.1, 171 aa)
  molybdopterin + ATP + H(+) = adenylyl-molybdopterin + diphosphate

Pathway or system: Molybdopterin biosynthesis.
